Organism: Paraburkholderia polaris. Proteins placed by automatic annotation (unreviewed entries).

Sub-pathway: (S)-ureidoglycolate from allantoate (aminidohydrolase route)
Step 1 of 1: allantoicase (EC 3.5.3.4). Genes: alc (HHL24_07135, A0A848I930), alc (HHL24_09770, A0A848IDS1), alc (HHL24_32870, A0A848IK72)
  allantoate + H2O = (S)-ureidoglycolate + urea [RHEA:11016]

Not placed at a step:
Member: ureidoglycolate lyase (EC 4.3.2.3). Genes: allA (HHL24_09765, A0A848I740), allA (HHL24_32865, A0A848ILS5)
  (S)-ureidoglycolate = urea + glyoxylate [RHEA:11304]

Pathway: (S)-allantoin degradation (nitrogen metabolism) in Paraburkholderia polaris.
